Unassigned in Achromobacter insuavis AXX A
Subsystem of AGORA2 Achromobacter insuavis AXX A, a genome-scale metabolic model of Achromobacter insuavis AXX A, version 2.01. It holds 5 reactions and 6 genes.

1. Propanoate:CoA ligase (AMP-forming) irreversible
   ATP + proton + Propionate => Propinol adenylate + Diphosphate  (cytosol)
   Genes: Achromobacter_insuavis_AXX_A__.RAST.CDS.4248 or Achromobacter_insuavis_AXX_A__.RAST.CDS.3553 or Achromobacter_insuavis_AXX_A__.RAST.CDS.3584

2. Propinol Adenylate:Coa Ligase (AMP-Forming) Ec:6.2.1.17 Ec:6.2.1.1
   Propinol adenylate + Coenzyme A <=> AMP + proton + Propanoyl-CoA  (cytosol)
   Genes: Achromobacter_insuavis_AXX_A__.RAST.CDS.4248 or Achromobacter_insuavis_AXX_A__.RAST.CDS.3553 or Achromobacter_insuavis_AXX_A__.RAST.CDS.3584

3. ATP:(R)-Glycerate 3-Phosphotransferase Ec:2.7.1.31
   ATP + D-glycerate => 3-Phospho-D-glycerate + ADP + proton  (cytosol)
   Genes: Achromobacter_insuavis_AXX_A__.RAST.CDS.3042

4. Isocitrate:NADP+ Oxidoreductase (Decarboxylating) Ec:1.1.1.42
   Isocitrate + Nicotinamide adenine dinucleotide phosphate <=> oxalatosuccinate(3-) + proton + Nicotinamide adenine dinucleotide phosphate - reduced  (cytosol)
   Genes: Achromobacter_insuavis_AXX_A__.RAST.CDS.3262 or Achromobacter_insuavis_AXX_A__.RAST.CDS.5208

5. Oxalosuccinate:NADP+ Oxidoreductase (Decarboxylating) Ec:1.1.1.42
   oxalatosuccinate(3-) + proton => 2-Oxoglutarate + Carbon dioxide  (cytosol)
   Genes: Achromobacter_insuavis_AXX_A__.RAST.CDS.5208 or Achromobacter_insuavis_AXX_A__.RAST.CDS.3262